Organism: Oryza brachyantha
Source: PlantRegMap (part 3 of 3)
Method: promoter scan with the factor's binding motif, no further support

Genes with the motif in their promoter, continued:
OB11G26070, OB08G21930, OB01G44590, OB04G14210, OB08G28930, OB08G10680, OB11G13020, OB01G20160, OB04G37030, OB07G28770, OB05G18380, OB05G23010, OB10G20340, OB12G11470, OB01G41830, OB10G21880, OB06G21340, OB0093G10070, OB12G15490, OB10G22610, OB04G10380, OB06G30790, OB09G10010, OB07G28750, OB0321G10010,
OB01G48410, OB08G28430, OB03G24910, OB01G34980, OB0209G10040, OB03G18270, OB01G17550, OB05G22680, OB02G10220, OB10G25270, OB02G20430, OB06G33320, OB04G11820, OB09G26470, OB02G22810, OB05G12010, EPlOBRG00000001941, OB02G23170, OB07G30960, OB02G38080, OB02G37590, OB02G42480, OB02G25390, OB11G24420, OB07G31150,
OB02G27610, OB07G23170, OB12G23100, OB02G42810, OB04G16220, OB11G11860, OB11G17470, OB02G24650, OB04G10150, OB07G19220, OB01G43610, OB0049G10040, OB08G26810, OB05G29610, OB04G30100, OB05G31090, OB05G14340, OB01G29640, OB01G26600, OB06G25110, OB10G17540, OB06G33290, OB04G35450, OB07G18700, OB04G35110,
OB04G11780, OB0046G10060, OB11G11820, OB05G16800, OB11G15480, OB11G25510, OB08G23890, OB07G25090, OB04G25030, OB06G10430, OB0038G10050, OB10G16720, OB03G18860, OB01G55060, OB07G13900, OB03G30260, OB01G18540, OB01G28070, OB12G19130, OB02G45270, OB06G28000, OB03G46250, OB02G19910, OB09G23620, OB02G28110,
OB03G32310, OB04G15290, OB10G17670, OB04G10790, OB02G20780, OB10G18630, OB12G21200, OB01G50370, OB05G19790, OB12G19470, OB01G26680, OB01G28520, OB12G14110, OB03G29410, OB10G26170, OB07G32080, OB02G31650, OB04G36090, OB05G27500, OB11G20140, OB01G12700, OB01G52840, OB05G17790, OB05G27990, OB11G11430,
OB01G51890, OB01G12000, OB09G26720, OB0141G10030, OB07G30200, OB0047G10100, OB01G31170, OB02G31590, OB01G53930, OB03G32950, OB06G24770, OB08G22680, OB01G52150, OB07G17470, OB08G19660, OB01G40960, OB09G26490, OB02G35600, OB06G25260, OB01G52510, OB08G12760, OB0042G10100, OB04G37400, OB02G31980, OB02G36240,
OB01G15590, OB02G45560, OB02G40910, OB01G19730, OB06G22210, OB06G11340, OB10G21070, OB03G38950, OB01G36300, OB12G26730, OB10G21960, OB01G16640, OB05G21220, OB03G19260, OB03G10280, OB09G23780, OB0117G10010, OB07G30070, OB10G16090, OB08G10170, OB08G24190, OB08G29320, OB01G27080, OB07G25230, OB03G21300,
OB01G40290, OB02G28100, OB04G36480, OB03G17490, OB09G16880, OB06G29660, OB09G25160, OB08G30780, OB02G41410, OB07G11880, OB11G12040, OB03G36840, OB08G27130, OB06G11760, OB06G34960, OB02G12170, OB01G11350, OB07G16020, OB10G24360, OB03G44240, OB01G17790, OB02G34720, OB11G26290, OB06G18480, OB07G21420,
OB04G15820, OB0191G10020, OB06G25340, OB12G15330, OB04G20320, OB06G17760, OB03G34890, OB05G13500, OB06G31240, OB05G20460, OB07G29080, OB10G11370, OB06G34500, OB01G35890, OB09G11900, OB04G14070, OB07G30340, OB08G22360, OB03G18480, OB09G19000, OB03G34410, OB07G30620, EPlOBRG00000001249, OB04G16770, OB02G44010,
OB06G33300, OB02G21140, OB02G38820, OB05G28180, OB03G13240, OB03G14160, OB04G11840, OB11G13500, OB0047G10030, OB03G31990, OB10G23780, OB08G19110, OB02G11900, EPlOBRG00000001387, OB08G28770, OB07G21730, EPlOBRG00000001833, OB07G17950, OB04G36630, OB04G13300, OB06G32690, OB06G26420, OB01G26160, OB07G26550, OB06G24060,
OB04G35670, OB06G10720, OB11G10530, OB07G26840, OB02G25800, OB09G20470, OB04G24360, OB02G14690, OB04G26980, OB06G10870, OB04G21790, OB05G17060, OB05G35690, OB01G14590, OB06G35650, OB01G52160, OB05G11480, OB09G15030, OB11G14000, OB10G16440, OB03G48900, OB03G43380, OB12G24780, OB04G10720, OB04G27910,
OB06G15380, OB06G25230, OB03G27510, OB03G47570, OB03G42040, OB06G17270, OB0140G10010, OB05G34440, OB12G16070, OB03G31520, OB07G13610, OB01G22150, OB06G13530, OB02G12930, OB08G30000, OB06G19870, OB10G14300, OB11G23690, OB06G27600, OB03G44270, OB08G24290, OB03G36570, OB01G18240, OB05G20680, OB07G28320,
OB03G28440, OB12G20030, OB04G25680, OB03G24870, OB07G17890, OB05G12470, OB04G16210, OB02G33200, OB12G24310, OB09G27180, OB03G38770, OB07G14550, OB03G11970, OB02G17980, OB01G19050, OB09G14400, OB10G19000, OB09G11720, OB12G13240, OB04G14740, OB08G30570, OB08G17170, OB01G17150, OB08G12810, OB04G35880,
OB04G25240, OB06G11330, OB07G20330, OB01G14620, OB02G43540, OB06G33880, OB03G48210, OB04G10190, OB04G14130, OB07G28860, OB11G25710, OB05G24990, OB02G44330, OB02G25300, OB03G28140, OB02G42430, OB03G46540, OB01G17500, OB01G51560, OB12G15430, OB01G23250, OB11G18820, OB07G30470, OB04G12970, OB12G11170,
OB0262G10010, OB07G14540, OB01G20490, OB12G21460, OB02G27780, OB01G32430, OB07G16370, OB05G17440, OB09G20380, OB03G13720, OB05G33950, OB12G19580, OB02G18520, OB09G21920, OB08G20960, OB10G17050, OB03G18670, OB02G26940, OB12G21860, OB06G14440, OB11G19740, OB03G34260, OB02G13030, OB09G12590, OB10G10720,
OB02G37920, OB03G27450, OB01G52760, OB05G18590, OB07G17220, OB0208G10010, OB01G18380, OB01G36200, OB12G25070, OB08G26040, OB04G36020, OB01G41180, OB08G30520, OB02G19670, OB09G26260, OB04G20630, OB11G13440, OB11G26670, OB04G16030, OB01G30620, OB06G15170, COQ6, OB04G36380, OB09G27110, OB11G16940,
OB11G26460, OB03G37860, OB05G16860, OB06G19400, OB01G19790, OB04G32210, OB01G18500, OB12G15940, OB11G12270, OB12G26590, OB08G26850, OB11G22250, OB03G34320, OB10G14470, OB05G14030, OB06G34140, OB01G45770, OB05G15020, OB02G14590, OB03G39830, OB02G18780, OB05G25250, OB07G16890, OB01G21770, OB05G24150,
OB02G43130, OB02G33610, OB02G30230, OB01G54420, OB02G24470, OB03G12270, OB04G13100, OB07G18860, OB03G24640, OB04G32220, OB03G31350, OB06G28700, OB06G23440, OB03G44800, OB02G32320, OB12G16120, OB05G23210, OB11G22090, OB09G27010, OB12G24990, OB02G15250, OB08G25630, OB03G20890, OB11G11840, OB08G26440,
OB10G21020, OB07G21800, OB07G17530, OB05G16420, OB03G48070, OB06G23410, OB12G24450, OB03G36910, OB04G17880, OB03G34820, OB05G14280, OB12G14810, OB06G16400, OB09G13850, OB05G14650, OB08G18030, OB01G30270, OB11G24580, OB11G23500, OB03G33230, OB11G17620, OB12G18110, EPlOBRG00000001194, OB12G10680, OB08G15680,
OB06G28950, OB06G24830, OB05G10640, OB11G12120, OB06G17630, OB07G23840, OB10G21690, OB09G10450, OB03G28780, OB02G29690, OB11G13370, OB01G21470, OB10G17280, OB11G24710, OB02G41290, EPlOBRG00000001860, OB12G22880, OB10G22370, OB07G29530, OB07G22660, OB03G36110, OB12G25400, OB08G19260, OB06G32230, OB01G35070,
OB12G26140, OB05G35080, OB04G11080, OB04G21800, OB11G17380, OB07G23100, OB08G14400, OB07G28610, EPlOBRG00000002107, OB12G24970, OB01G21420, OB08G11610, OB05G15100, OB12G24850, OB10G16160, OB01G33200, OB09G18000, OB08G30030, OB04G17330, OB01G19210, OB10G24640, OB01G35020, OB07G20690, OB04G34800, OB04G26130,
OB12G10660, OB01G19270, OB05G35640, OB06G35690, OB0090G10030, OB03G44370, OB12G23840, OB01G54480, OB12G11250, OB02G43720, OB09G23310, OB01G14430, OB04G20230, OB08G14370, OB12G22400, OB11G16800, OB12G20250, OB01G47570, OB10G21470, OB02G40230, OB09G14800, OB06G18130, OB0068G10040, OB02G36700, OB06G14190,
OB02G35200, OB05G24060, OB04G12600, OB05G11250, OB01G17070, OB06G22830, OB06G30200, OB01G51510, OB04G21180, OB03G24470, OB01G22030, OB05G27980, OB09G20520, EPlOBRG00000000560, OB11G10130, OB01G20950, OB05G26020, OB02G42760, OB12G21630, OB02G41490, OB02G40740, OB02G22000, OB06G17100, OB01G51610, OB10G18690,
OB03G26650, OB09G12270, OB02G28680, OB11G15290, OB07G20630, OB03G39860, OB11G17400, OB02G23490, OB07G18220, OB08G24490, OB03G36640, OB02G28890, OB03G45970, OB03G42790, OB06G14010, OB02G13820, OB06G14410, OB10G19040, OB03G15090, OB09G19690, OB07G12000, OB11G21830, OB01G50830, OB12G12310, OB02G38060,
OB03G10180, OB05G22510, OB07G16730, OB11G10930, OB08G17190, OB01G10210, OB04G21270, OB10G13290, OB12G26330, OB08G21770, OB10G16230, OB02G37080, OB03G44260, OB11G14440, OB03G17990, OB04G33050, OB07G20640, OB04G15070, OB04G27290, OB06G14580, OB07G23090, OB08G13200, OB10G26220, OB11G18440, OB09G22440,
OB06G19260, OB12G14440, OB03G40050, OB12G20390, OB08G16720, OB05G32380, OB04G27460, OB02G14220, OB0220G10010, OB05G11170, OB03G37350, OB02G38920, OB02G14490, OB06G26910, OB01G11170, OB02G25320, OB0272G10010, OB05G23670, OB06G16210, OB05G21830, OB04G30040, OB03G32050, OB09G26100, OB01G11840, OB11G25670,
OB02G35720, OB07G10900, OB08G24080, OB04G23760, OB05G10720, OB04G23460, OB01G49080, OB10G16760, OB11G23110, OB08G22070, OB04G14230, OB09G15890, OB02G30880, OB07G29590, OB01G50230, OB11G11020, OB02G33990, OB11G25470, OB05G16410, OB01G30580, OB08G29530, OB04G35940, OB04G14470, OB05G13920, OB01G30560,
OB10G18520, OB07G15310, OB07G14740, OB01G22760, OB07G14360, OB03G42030, OB0128G10020, OB07G32860, OB12G15900, EPlOBRG00000001678, OB01G15440, OB03G36820, OB09G16410, OB02G44470, OB01G12160, OB03G44170, OB07G18650, OB03G47910, OB02G31960, OB05G19710, OB04G33630, OB07G10050, OB04G12400, OB11G13960, OB11G13480,
OB02G30470, OB03G10070, OB06G28450, OB05G30360, OB09G13700, OB12G24150, OB05G21230, OB07G10810, OB03G30960, OB11G23200, OB11G16290, OB07G28910, OB05G33210, OB10G17500, OB09G25600, OB02G21740, OB09G14880, OB07G23180, OB02G32450, OB02G25530, OB03G26740, OB01G40940, OB01G50740, OB08G28860, OB03G40350,
OB05G13360, OB01G54620, OB04G37090, OB02G34450, OB03G22280, OB01G35840, OB08G29300, OB06G34420, OB09G16580, OB08G30470, OB04G18530, OB05G13430, OB01G20890, OB09G17560, OB01G32470, OB09G19710, OB03G44630, OB05G25170, OB07G23980, OB01G25160, OB09G16740, OB12G19890, OB05G18420, OB01G53290, OB03G44160,
OB07G13640, OB09G16280, OB12G10220, OB02G21880, OB04G21050, OB01G30400, OB03G48080, OB06G11700, OB11G23580, OB10G16500, OB06G15560, OB06G25170, OB07G16570, OB03G33840, OB02G22270, OB09G24250, OB07G11810, OB06G10790, OB05G12790, OB07G15550, OB05G30160, OB11G24940, OB03G13300, OB03G46170, OB07G28120,
OB01G45750, OB02G11440, OB05G20640, OB03G39580, OB01G49430, OB12G20280, OB06G32050, OB03G30630, OB05G18100, OB02G32040, OB05G29120, OB06G24530, OB11G23670, OB01G41350, OB05G13700, OB12G22890, OB08G27330, OB08G28970, OB10G22800, OB09G23880, OB07G11900, OB08G17660, OB03G22960, OB03G30230, OB06G12970,
OB02G29830, OB12G13960, OB05G32130, OB05G17980, OB08G12470, OB11G23090, OB07G25940, OB01G29330, OB08G24950, OB06G18670, OB01G46930, OB0072G10030, OB07G32800, OB02G42120, OB10G24490, OB05G16980, OB11G24750, OB03G28280, OB03G36960, OB12G21950, OB05G35470, OB04G19330, EPlOBRG00000000557, OB12G19590, OB11G21840,
OB02G21150, OB03G40260, OB12G12180, OB07G15420, OB07G14440, OB03G47480, OB03G21380, OB03G18820, OB04G23160, OB02G13400, OB04G14360, OB03G48370, OB05G16960, OB02G11710, OB08G26280, OB04G19670, OB03G38420, OB01G38760, OB02G14530, OB09G10550, OB01G50850, OB03G11630, OB02G45410, OB12G12030, OB08G22710,
OB02G30610, OB07G32160, OB07G24300, OB11G25560, OB06G17290, OB04G18870, OB05G22930, OB04G18030, OB01G54390, OB07G19010, OB06G20110, OB06G31710, OB08G29620, OB04G34680, OB12G13470, OB02G12780, OB07G24200, OB03G15360, OB05G12000, OB08G14570, OB01G34170, OB06G11620, OB02G44730, OB11G25570, OB02G26520,
OB10G22650, OB01G10720, OB01G25490, OB11G12970, OB09G13810, OB11G10500, OB03G41950, OB05G18230, OB05G13120, OB06G24150, OB11G11940, OB06G29010, OB06G16080, OB05G14210, OB12G19200, OB09G18390, OB03G18700, OB07G14260, OB06G32400, OB10G23890, OB10G21970, OB10G22590, OB08G27930, OB11G27510, OB04G28650,
OB01G16620, OB05G19010, OB01G38450, OB02G23720, OB03G24450, OB02G22850, OB04G30860, OB01G46140, OB09G14280, OB08G14120, OB09G15690, OB01G15690, OB08G11540, OB02G10130, OB11G14930, EPlOBRG00000001260, OB05G22120, OB02G16450, OB06G13140, OB02G37420, OB01G54100, OB11G19640, OB08G14460, OB04G15230, OB01G27370,
OB11G27520, OB02G14280, OB01G21030, OB07G19940, OB09G15460, OB10G22240, OB03G15110, EPlOBRG00000001794, OB06G11260, OB08G12920, EPlOBRG00000000912, OB02G10200, OB01G45550, OB06G19960, OB02G24340, OB07G21930, OB09G10060, OB03G26070, OB03G19020, OB01G41720, OB02G14720, OB05G24800, OB05G30170, OB07G23520, OB12G15600,
OB08G15980, OB03G41750, OB11G13420, OB0104G10020, OB01G30140, OB04G13510, OB07G25570, OB11G24890, OB02G21090, OB06G23610, OB12G16840, OB06G26250, OB03G47270, OB07G29100, OB01G34090, OB0194G10010, OB10G12240, OB11G17180, OB10G12030, OB06G10180, OB06G35490, OB09G23260, OB12G23090, OB08G23250, OB01G34480,
OB12G22160, OB02G13990, OB03G21870, OB02G21540, OB02G17150, OB03G42360, OB07G19080, OB03G38470, OB08G14700, OB04G28800, OB08G24720, OB08G28270, OB04G20590, OB06G19970, OB06G32260, OB01G49930, OB07G23030, OB09G15280, OB10G15990, OB01G51370, OB03G17120, OB02G30350, OB04G26180, OB06G26430, OB02G14760,
OB03G20980, OB06G15440, OB08G21220, OB09G12430, OB02G16880, OB03G46780, OB02G23570, OB06G22290, OB12G15650, OB05G14530, OB03G38530, OB02G21310, OB07G15850, OB04G15910, OB02G33160, OB11G16770, OB04G34820, OB09G10080, OB06G27670, OB08G11740, OB0258G10010, OB06G10550, OB06G11860, OB05G32440, OB10G23830,
OB03G23080, OB01G32690, OB01G12320, OB01G27330, OB07G27630, OB02G12950, OB03G29290, OB02G37290, OB08G15530, OB12G20130, OB11G27070, OB06G22100, OB02G18950, OB10G13830, OB01G22070, OB05G34450, OB0066G10030, OB07G32340, OB03G46960, OB01G42490, OB12G20260, OB08G22500, OB09G16090, OB10G22190, OB01G14880,
OB05G13720, OB03G43630, OB09G20970, OB03G35640, OB06G25780, OB08G18420, OB04G34410, EPlOBRG00000000763, OB03G29450, OB11G17640, OB03G20330, OB04G16640, OB06G12320, OB03G28260, OB06G35910, OB07G16630, OB08G16710, OB02G21230, OB01G40660, OB05G15670, OB03G33850, OB01G28370, OB01G51230, OB07G28020, OB02G25930,
OB12G23470, OB08G12030, OB01G39980, OB03G46530, OB02G27460, OB05G30880, OB01G15150, OB08G21210, OB03G40430, OB11G24020, OB03G45550, OB05G35430, OB10G14860, OB04G36820, OB03G45360, OB10G18100, OB03G17000, OB11G22750, OB06G13110, OB02G17300, OB04G36340, OB11G23590, OB06G34270, OB02G29450, OB02G10310,
OB10G11830, OB10G18130, OB04G20650, OB05G27390, OB12G19730, OB04G21290, OB08G12080, OB01G10470, OB03G30770, OB01G25910, OB07G15800, OB07G22930, OB02G23310, OB01G24820, OB10G16320, OB03G29670, OB10G22700, OB09G19720, OB04G26870, OB04G30950, OB09G11490, OB11G21340, OB02G21560, OB07G25250, OB03G48020,
OB06G24730, OB03G44190, OB05G17240, OB05G17720, OB03G41490, OB06G35320, OB01G54880, OB0171G10010, OB01G14970, OB07G32010, OB09G20670, OB03G44310, OB12G14980, OB12G26620, OB11G10970, OB03G30700, OB04G11030, OB08G16970, OB0045G10050, OB05G26250, OB03G18520, OB05G35730, OB03G16060, OB12G16010, OB03G18380,
OB07G19890, OB06G11720, OB06G11550, OB03G23570, OB06G34230, OB02G42350, OB0317G10010, OB07G22960, OB01G16580, OB01G17400, OB11G11260, OB08G13590, OB03G37010, OB01G43710, OB08G21400, OB03G12770, OB03G34130, OB08G10150, OB04G12430, OB11G13300, OB03G31890, OB03G31960, OB08G25150, OB02G36140, OB09G23870,
OB01G11710, OB08G26600, OB03G20340, OB02G13280, OB03G10890, OB06G27190, OB04G20760, OB12G17580, OB07G27130, OB06G28840, OB0071G10090, OB04G11070, OB05G20900, OB08G22430, OB03G16280, OB03G12030, OB04G21430, OB11G20810, OB07G12500, OB01G28260, OB01G22380, OB02G20260, OB02G15740, OB01G20830, OB03G33900,
OB02G43110, OB07G18050, OB01G41970, OB05G14690, OB07G27460, OB03G48760, OB06G18410, OB01G14300, OB03G13540, OB07G21710, OB02G36680, OB12G13860, OB04G27650, OB06G28290, OB04G12320, OB04G16420, OB05G35320, OB05G17040, OB06G13320, OB02G18990, OB02G22620, OB06G12710, OB11G24880, OB08G21580, OB07G20280,
OB01G37480, OB05G27790, OB08G22810, OB05G31800, OB02G30090, OB0193G10020, OB03G30410, OB03G43090, OB09G18280, OB01G23630, OB11G24860, OB01G49950, OB06G24450, OB07G26270, OB02G42220, OB02G36390, OB03G40710, OB01G37570, OB10G24560, OB01G45630, OB02G34230, OB02G20880, OB12G13100, OB10G26510, OB02G32540,
OB01G52270, OB05G25690, OB05G28240, OB01G14320, OB08G18710, OB04G14370, OB04G21410, OB01G27900, OB03G23580, OB01G10730, OB11G26960, OB01G43320, OB10G26460, OB04G11410, OB01G13000, OB04G10120, OB06G11140, OB01G40920, OB09G11630, OB05G33260, OB05G20230, OB03G40760, OB04G26970, OB05G34380, OB08G26790,
OB10G13060, OB04G20640, OB04G25950, OB02G21590, OB03G33980, OB0216G10020, OB03G23840, OB07G23820, OB12G20590, OB10G17430, OB02G32430, OB06G14750, OB06G32170, OB05G32080, OB06G34860, OB06G35380, OB01G21590, OB01G19490, OB02G18960, OB02G39270, OB04G24580, OB01G20970, OB02G20500, OB01G34340, OB09G17430,
OB0302G10010, OB06G25820, OB01G26260, OB04G13880, OB01G11790, OB10G23260, OB06G16220, OB05G15990, OB03G46460, OB04G24380, OB05G17330, OB05G31330, OB03G35290, OB05G30510, OB08G25090, OB03G12610, OB11G21910, OB01G11490, OB09G11110, OB03G40940, OB11G13510, OB12G25360, OB07G24920, OB06G13960, OB04G25470,
OB05G23740, OB01G27250, OB05G12240, OB02G33530, OB02G37690, OB03G36030, OB07G14080, OB02G23060, OB01G18050, OB03G13470, OB01G34390, OB06G10470, OB05G12850, EPlOBRG00000001903, OB05G25990, OB07G15490, OB01G18680, OB03G38690, OB11G13000, OB02G26570, OB01G21810, OB10G15820, OB11G16020, OB0236G10020, OB05G27140,
OB07G24390, OB05G13980, OB01G51940, OB09G25330, OB02G45180, OB07G20050, OB03G19990, OB07G11440, OB08G12860, OB01G35080, OB12G26090, OB09G18560, OB11G22170, OB04G32410, OB04G31750, OB02G13290, OB11G23010, OB02G31510, OB04G28280, OB0111G10020, OB05G23690, OB12G26130, OB03G29530, OB03G46690, OB10G10460,
OB07G10180, OB04G37180, OB09G26400, OB05G25550, OB06G12560, OB01G47550, OB01G54460, OB03G44120, OB06G17440, OB03G10390, OB0123G10020, OB01G54450, OB12G25730, OB06G36100, OB01G31920, OB10G14070, OB06G23080, OB12G14540, OB08G17920, OB03G18070, OB07G26910, OB12G10380, OB01G33320, OB09G19680, OB02G31290,
OB12G15540, OB08G19740, OB02G13160, OB04G22760, OB05G23000, OB06G13850, OB05G24020, OB12G11480, OB02G16820, OB06G10120, OB09G24720, OB01G15570, OB12G16250, OB07G11960, OB05G33760, OB03G44300, OB05G18640, OB02G15280, OB03G28730, OB01G39000, OB02G27220, OB02G18850, OB05G30490, OB01G54300, OB05G19380,
OB08G22850, OB01G39660, OB12G23050, OB04G30630, OB06G29050, OB10G13480, OB05G17140, OB07G16270, OB03G41680, OB06G34280, OB0037G10200, OB08G20510, OB03G15010, OB06G10580, OB07G22780, OB05G17890, OB08G21240, OB06G34300, OB03G39080, OB03G44870, OB03G23780, OB03G25550, OB10G19030, OB03G20670, OB06G26130,
OB04G28860, OB01G29490, OB04G24690, OB10G20710, OB11G10380, OB11G14770, OB07G30580, OB08G18210, OB05G13080, OB07G20320, OB07G11430, OB07G26900, OB01G25230, OB07G12240, OB03G31190, OB01G38410, OB10G22410, OB12G21620, OB12G19460, OB12G15780, OB10G22010, OB11G12310, OB01G34910, OB0325G10010, OB03G40510,
OB05G18450, OB02G15290, OB03G24290, OB11G21880, OB0093G10020, OB01G15920, OB04G25520, OB06G31950, OB01G11700, OB04G37470, OB02G41060, OB11G13380, OB06G15250, OB10G16010, OB07G26860, OB10G17630, OB07G29260, OB02G25350, OB06G26490, OB05G30140, OB05G25720, OB09G15000, OB06G32630, OB04G36950, OB10G22150,
OB10G13190, OB03G39460, OB05G12560, OB06G14170, OB03G24500, OB01G12970, OB10G11970, OB10G16020, OB07G10160, EPlOBRG00000000625, OB07G14940, OB01G20690, OB01G17910, OB04G16610, OB10G17960, OB05G14820, OB02G23330, OB03G45380, OB07G29090, OB07G29310, OB01G39280, OB02G26590, OB03G44830, OB05G31900, OB04G19390,
OB12G24390, OB01G22730, OB09G23950, OB02G33580, OB06G10390, OB10G18040, OB01G31830, OB01G22000, OB10G12210, OB07G16220, OB06G20620, OB06G31390, OB09G26790, OB04G11970, OB03G17040, OB06G20820, OB01G53150, OB08G27100, OB12G16210, OB12G10670, OB03G10580, OB08G24450, OB01G31810, OB09G10920, OB12G16260,
OB07G13380, OB03G44930, OB01G33570, OB01G42790, OB03G24000, OB07G15140, OB05G12960, OB03G47050, OB01G20320, OB01G16320, OB06G26500, OB06G18790, OB07G28310, OB12G10780, OB04G18620, OB05G20660, OB0325G10020, OB10G15210, OB09G11270, OB10G10040, OB05G14600, OB03G37680, OB10G11080, Ob11g0082C11_17, OB05G31240,
OB06G20830, OB02G44910, OB07G10020, OB01G33830, OB06G25040, OB03G35130, OB04G36900, OB02G18700, OB07G32420, OB12G22470, OB04G34730, OB07G12690, OB01G49500, OB06G26070, OB01G26380, OB01G51590, OB03G37560, OB02G16620, OB09G19500, OB02G24350, OB08G21170, OB10G11580, OB08G13070, OB12G19610, OB02G32680,
OB03G23960, OB08G14230, OB09G23980, OB08G26340, OB02G20850, OB03G31690, OB11G18940, EPlOBRG00000001974, OB10G12190, OB03G27430, OB10G13620, OB02G44720, OB08G20820, OB04G34690, OB03G29710, OB11G18750, OB07G29210, OB11G22290, OB05G15570, OB07G10960, OB07G15670, OB01G48470, OB12G17040, OB01G37950, OB11G12530,
OB08G10820, OB02G12470, OB01G48830, OB12G17430, OB04G22810, OB10G24850, OB08G21950, OB02G40380, OB11G20200, OB12G20340, OB03G47540, OB04G17830, OB04G37340, OB06G35070, OB02G25220, OB06G35510, OB09G14960, OB01G54890, OB06G31880, OB03G26970, OB03G29480, OB03G35480, OB05G12860, OB11G25820, OB02G16000,
OB09G16380, OB03G23660, OB12G20850, OB08G16500, OB08G24000, OB03G19060, OB05G24960, OB05G27800, OB06G20560, OB05G14710, OB07G27860, OB06G29760, OB05G31580, OB08G22720, OB01G45970, OB08G22250, OB06G32580, OB01G22640, OB11G18760, OB08G20730, OB11G15360, OB06G16580, OB02G23580, OB11G26430, OB10G14740,
OB05G12140, OB01G13100, OB05G29480, OB08G18440, OB07G16610, OB12G23120, OB09G17730, OB08G13920, OB08G13550, OB12G27090, EPlOBRG00000001225, OB03G13580, OB07G17620, OB01G23590, OB09G23210, OB05G28190, OB04G28240, OB08G12550, OB05G24200, OB03G14550, OB04G16460, OB11G13950, OB03G14020, OB07G16400, OB06G16560,
OB11G16060, OB02G43120, OB05G17680, OB03G29800, OB04G16850, OB02G41580, OB05G18430, OB02G23740, OB05G30680, OB04G34390, OB01G33130, OB03G16270, OB06G21290, OB11G24600, OB03G14630, OB05G19770, OB01G54180, OB12G26910, OB0297G10010, OB02G25970, OB04G13890, OB03G33210, OB06G11810, OB04G18940, OB03G18290,
OB05G30090, OB07G31130, OB07G26060, OB01G52100, OB12G21150, OB08G22190, OB01G37310, OB06G28280, OB06G18680, OB12G14560, OB03G28690, OB05G25930, OB08G17290, OB12G21680, EPlOBRG00000000066, OB01G31700, OB11G11120, OB04G20200, OB05G11870, OB09G11940, OB02G35340, OB01G33210, OB10G19990, OB01G15140, OB02G37890,
OB11G17210, OB06G19410, OB08G10320, OB07G22850, OB02G29920, OB01G14780, OB01G15260, OB05G21290, OB03G16580, OB06G12650, OB05G25770, PURA, OB05G22760, EPlOBRG00000001861, OB10G10540, OB07G20710, OB07G11830, OB0129G10010, OB0245G10010, OB03G35680, OB07G27950, OB11G14990, OB08G30310, OB08G14600, OB01G15340,
OB03G27580, OB05G22890, OB11G14260, OB10G13610, OB02G25210, OB01G23340, OB03G27110, OB01G41590, OB08G19210, OB01G30310, OB06G35390, OB08G23720, OB07G16150, OB01G19070, OB02G44850, PFK, OB07G32230, OB06G31190, OB01G13520, OB01G53670, OB10G21680, OB10G24050, OB04G24050, OB01G27030, OB0037G10250,
OB04G11770, OB11G25490, OB05G11470, OB02G11390, OB04G37300, OB01G43370, OB01G27230, OB12G24460, OB10G16150, OB09G16210, OB03G47690, OB03G34670, OB10G22250, OB06G13370, EPlOBRG00000001924, OB10G23600, OB07G22000, OB02G43990, OB02G36550, OB02G30750, OB01G45160, OB08G15540, OB03G18590, OB11G23750, OB03G27010,
OB06G18910, OB01G16660, OB07G13290, OB03G29870, OB06G11480, OB06G16510, OB01G30410, OB10G18770, OB01G20640, OB02G11340, OB07G19110, OB10G15930, OB01G10900, OB06G24140, OB04G16650, OB02G32820, OB04G15440, OB06G13600, OB11G19220, OB01G26230, OB09G22330, OB02G38870, OB09G21750, OB04G35990, OB07G27690,
OB04G36830, OB02G18180, OB11G13450, OB09G21860, OB03G11010, OB02G37810, OB02G38140, OB10G15250, OB06G18780, OB09G12760, OB08G16770, OB07G27050, OB04G30690, OB03G19920, OB06G22360, OB12G10520, OB05G18910, OB08G11530, OB01G19630, OB12G23390, OB06G30630, OB07G31900, OB12G15950, OB02G29100, OB05G13130,
OB09G12970, OB01G12810, OB02G21040, OB03G16080, OB01G35900, OB01G26520, OB06G30780, OB05G11910, OB06G35230, OB11G17220, OB06G33600, OB01G52200, OB10G26590, OB07G13230, OB01G41890, OB10G10290, OB12G13940, OB12G13500, OB01G12460, OB07G31060, OB12G16590, OB08G14150, OB11G17950, OB03G12980, OB01G45760,
OB02G22190, OB02G14560, OB02G39040, OB09G27270, OB03G46440, OB12G24000, OB01G43860, OB03G36290, OB08G11120, OB03G44840, OB01G49820, OB05G30870, OB08G11570, OB09G16190, OB08G27630, OB11G21760, OB03G48580, OB05G21570, OB07G25270, OB12G21370, OB08G25650, OB07G20700, OB06G28180, OB01G23760, OB08G22460,
OB12G23040, OB04G32700, OB01G12570, OB03G24120, OB11G23800, OB04G37080, OB08G27380, OB02G21780, OB05G31660, OB06G29860, OB06G13940, OB03G31500, OB03G27650, OB02G38530, OB01G51870, OB01G50680, OB01G50380, OB03G31430, OB08G17930, OB02G16340, OB01G36500, OB02G30290, OB05G18830, OB06G27550, OB08G13580,
OB10G22360, OB03G15990, OB08G13820, OB0078G10010, OB07G13470, OB06G17300, OB05G25130, OB03G43550, OB01G12710, OB07G16880, OB07G11610, OB02G26460, OB01G12940, OB09G25610, OB10G20260, OB04G21870, OB08G24980, OB08G22560, OB0037G10350, OB01G16980, OB06G28420, OB01G24880, OB05G24290, OB05G16720, OB11G15210,
OB01G26920, OB01G53500, OB08G27820, OB08G26860, OB08G14520, OB03G34060, OB05G33790, OB10G21270, OB02G35440, OB04G21570, OB11G20270, OB06G29250, OB02G35010, OB0046G10040, OB10G20730, OB01G12120, OB05G16950, OB01G48150, OB01G38270, OB05G23080, OB03G31700, OB10G18300, OB05G25620, OB07G27140, OB12G15390,
OB02G17530, OB10G15160, OB02G11800, OB07G16790, OB01G55160, OB04G34760, OB11G26650, OB01G52410, OB07G33030, OB10G23120, OB07G13790, OB06G23630, OB12G26340, OB02G22040, OB10G22100, OB01G25500, OB01G20050, OB02G25030, OB02G14950, OB08G21730, OB01G13020, OB05G10910, OB03G13930, OB07G28380, OB02G10900,
OB05G18850, OB02G27320, OB03G30510, OB10G17130, OB07G16260, OB08G23150, OB10G26470, OB10G16820, OB03G26640, OB03G24920, OB03G30530, OB03G48860, OB01G30790, OB01G53120, OB06G17230, OB09G16780, OB01G14760, OB0045G10040, OB04G21120, OB05G15870, OB01G38130, OB03G11120, OB03G23930, OB04G27300, OB10G24840,
OB10G26250, OB01G42020, OB06G16120, OB07G28540, OB10G15490, OB07G15980, OB02G38840, OB09G13820, OB05G34100, OB05G16890, OB10G19480, OB02G16420, OB08G26620, OB01G23620, OB03G12190, OB09G17340, OB02G30450, OB06G13780, OB01G31420, OB03G33640, OB12G23330, OB06G15470, OB05G12950, OB0113G10030, OB01G37460,
OB08G21670, OB11G26890, OB11G14310, OB08G20880, OB0066G10040, OB08G24660, OB03G36320, OB11G21260, OB04G12280, OB04G34510, OB06G22640, OB05G28660, OB07G22120, OB05G18020, OB07G15380, OB09G24700, OB11G24700, OB07G11550, OB03G35530, OB06G17720, OB11G18210, OB01G47710, OB05G10380, OB02G31630, OB08G25580,
OB11G25750, OB03G11680, OB10G19460, OB12G19670, OB05G28870, OB02G16920, OB01G51110, OB12G18750, OB01G17020, OB11G15040, OB02G23770, OB06G28930, OB0219G10020, OB02G42910, OB03G40830, OB08G28870, OB07G18450, OB01G24490, OB08G14220, OB06G13580, OB06G35630, OB07G26450, OB03G21320, OB06G16680, OB06G32680,
OB12G26120, OB05G13060, OB11G20360, OB07G29720, OB0118G10030, OB07G11780, OB03G18030, OB12G16080, OB10G24400, OB01G38320, OB03G33510, OB10G21050, OB10G15430, OB01G22920, OB07G20720, OB05G33040, OB01G47350, OB02G11610, OB06G10270, OB12G13400, OB06G17740, OB0269G10010, OB05G21720, OB04G37890, OB10G21150,
OB03G18160, OB01G35990, OB02G28350, OB03G13890, OB07G29930, OB12G19810, OB08G23780, OB09G17150, OB07G27230, OB01G54360, OB02G33400, OB06G34460, OB03G42630, OB08G10830, OB01G20510, OB02G38460, OB03G35570, OB09G15090, OB02G16840, OB05G31460, OB12G26810, OB07G19280, OB04G17040, OB08G24070, OB04G30550,
OB10G10030, OB02G34030, OB08G18830, OB11G23880, OB07G14900, OB03G36770, OB03G28190, OB02G45530, OB01G49890, OB05G15720, OB04G36110, OB01G33730, OB08G17280, OB03G39270, OB12G24620, OB09G18860, OB01G14370, OB03G42270, OB04G21440, OB05G26860, OB02G35470, OB06G19380, OB12G18880, OB05G24970, OB03G34750,
OB01G52140, OB05G29400, OB12G24080, OB01G51380, OB11G27160, OB03G12600, OB06G28270, OB08G19950, OB11G19270, OB08G11330, OB02G41880, OB08G27310, OB02G21650, OB07G13720, OB06G14950, OB05G11800, OB12G22710, OB02G18540, OB04G22490, OB05G32940, OB10G27040, OB01G11390, OB02G44490, OB01G52920, OB04G16980,
OB12G26800, OB10G20960, OB12G15790, OB01G27540, OB07G18430, OB08G23800, OB08G22180, OB05G14540, OB01G41480, OB11G27740, OB03G46390, OB04G16790, OB08G11460, OB11G18330, OB05G30330, OB03G35920, OB04G25260, OB10G11990, OB12G12870, OB01G21950, OB04G14400, EPlOBRG00000002068, OB10G18160, OB03G28050, OB05G28380,
OB06G10050, OB03G17720, OB07G20780, OB03G18600, OB02G26220, OB04G31200, OB08G13380, OB01G35440, OB01G16310, OB04G27850, OB05G24790, OB03G20130, OB05G28390, OB03G23560, OB07G25370, OB04G14450, OB03G37130, OB02G17790, OB09G13360, OB05G19280, OB01G28920, OB06G29400, OB01G20930, OB02G18340, OB12G11780,
EPlOBRG00000000519, OB01G27750, OB03G36220, OB11G24950, EPlOBRG00000000127, OB03G14590, OB04G12480, EPlOBRG00000001682, OB09G26300, OB09G27040, EPlOBRG00000001454, OB08G27580, OB10G13010, OB09G21480, OB06G17030, OB11G16660, OB06G26510, OB07G23570, OB12G26180, OB07G17070, OB12G26570, OB01G23670, OB02G31150, OB04G30710, OB01G29600,
OB08G17380, OB02G23220, EPlOBRG00000001268, OB11G18670, OB11G27080, OB07G23390, OB02G16090, OB07G15820, OB10G22330, OB05G18740, OB07G11630, OB04G17410, OB04G21030, OB02G45140, OB08G30300, OB01G50180, OB04G37100, OB05G21360, OB10G21630, OB06G10230, OB07G22700, OB11G13030, OB08G23260, OB09G24310, OB01G19030,
OB03G13550, OB01G45650, OB03G46120, EPlOBRG00000001043, OB11G24130, OB12G24180, OB04G19950, OB12G14090, OB12G16560, OB01G14340, OB06G20910, OB03G15100, OB02G19340, OB03G47120, OB03G43650, OB05G15320, OB01G36750, OB10G13720, OB09G21930, OB07G10970, OB02G20700, OB01G49760, OB11G10290, OB01G10940, OB06G18150,
OB03G32270, OB11G19510, OB06G10210, OB05G23060, OB12G24030, OB05G19530, OB05G12370, OB09G11670, OB04G25990, OB01G50250, OB01G12610, OB12G16490, OB02G17500, OB04G11380, OB06G10090, OB08G16740, OB01G31490, OB09G18590, OB05G17230, OB03G46150, OB02G29900, OB10G13930, OB01G53540, OB07G16070, OB06G13920,
OB02G10940, OB11G10840

Regulon: OB02G28310 targets
